Response to iron deficiency

Organism: Sorghum bicolor
Source: Plant Reactome R-SBI-9025714

Inferred computationally, by protein orthology, from the curated rice pathway; names of forms and residue numbers follow that pathway's proteins.

Parent pathway: Inorganic nutrients metabolism
Contains the pathways:
- Mugineic acid biosynthesis (followed by: Iron uptake and transport in root vascular system)
- Iron uptake and transport in root vascular system

Genes (sub-pathways included) (13): LOC110433826, LOC110435426, LOC110436394, LOC8054435, LOC8056745, LOC8056832, LOC8057220, LOC8057249, LOC8060304, LOC8061196, LOC8071284, LOC8081746, LOC8083073